RNA processing > organelle machinery > pre-mRNA splicing > mitochondrial RNA splicing > group-II intron splicing > type-II splicing factor (nMAT3/4)
Oryza alta, MapMan bin assignment (PLAZA 5.0)

Identifier: 16.11.4.2.1.3
Parent bin: RNA processing > organelle machinery > pre-mRNA splicing > mitochondrial RNA splicing > group-II intron splicing

Genes assigned to this bin (3):
- GWHGAZTO039759
- GWHGAZTO088502
- GWHGAZTO088705
